Organism: Trochodendron aralioides
Source: MapMan bin assignment (PLAZA 5.0)

Genes assigned to this bin (1):
- TAR636G3119

MapMan bin: Amino acid metabolism > biosynthesis > glutamate family > glutamate-derived amino acids > ornithine > N-acetylglutamate kinase
Identifier: 4.1.1.1.1.2
Parent bin: Amino acid metabolism > biosynthesis > glutamate family > glutamate-derived amino acids > ornithine
